A6JW35
Organism: Rattus norvegicus (translated from human by orthology)
Evidence: text mining, prediction, high-throughput screens or automatic expansion of pathway diagrams; not curated as such by hand
Identifier: A6JW35

Text-mined or predicted regulation:
1. Transcription factors without a cited paper, each regulates transcription of A6JW35: A0A8I5ZMQ8, Egr1, Fos, Foxp1, Tfap2c [PAZAR, DoRothEA confidence D]; A6IBW0 [ENCODE-proximal]; E2f5, Smad1, Tcf7, Zbtb7a, Zfp318, Zfp644, Znf740 [ReMap, DoRothEA confidence D]; Neurod1 [HOCOMOCO, JASPAR, ReMap, DoRothEA confidence C]; Tal1 [ENCODE-proximal, PAZAR, DoRothEA confidence D]